MapMan bin: RNA processing > pre-mRNA splicing > spliceosome-associated non-snRNP factor activities > splicing factor (SCL28/30/33)
Species: Digitaria exilis
Database: MapMan bin assignment (PLAZA 5.0)
Identifier: 16.2.6.2
Parent bin: RNA processing > pre-mRNA splicing > spliceosome-associated non-snRNP factor activities

Genes assigned to this bin (8):
Dexi2B01G0032990, Dexi3A01G0033250, Dexi3B01G0034700, Dexi8A01G0018310, Dexi9A01G0034810, Dexi9B01G0033120, Dexi9B01G0033560, DexiUA01G0010980
